A KEGG organism pathway
Organism: Nymphalis io (European peacock) (Eukaryotes > Animals > Insects > Lepidoptera)
Genes are placed on KEGG's reference pathway by orthology. The organism may not use every step.
Only part of this genome's gene assignments is listed here.

Reaction sequence 1
1) GTP => Formamidopyrimidine nucleoside triphosphate. GTP + H2O <=> Formamidopyrimidine nucleoside triphosphate (R00428, EC 3.5.4.16). Catalysed by GTP cyclohydrolase IA: Pu (126778548).
2) Formamidopyrimidine nucleoside triphosphate => 2,5-Diaminopyrimidine nucleoside triphosphate. Formamidopyrimidine nucleoside triphosphate + H2O <=> 2,5-Diaminopyrimidine nucleoside triphosphate + Formate (R05046, EC 3.5.4.16). Catalysed by GTP cyclohydrolase IA: Pu.
3) 2,5-Diaminopyrimidine nucleoside triphosphate <=> 2,5-Diamino-6-(5'-triphosphoryl-3',4'-trihydroxy-2'-oxopentyl)-amino-4-oxopyrimidine (R05048, EC 3.5.4.16). Catalysed by GTP cyclohydrolase IA: Pu.
4) 2,5-Diamino-6-(5'-triphosphoryl-3',4'-trihydroxy-2'-oxopentyl)-amino-4-oxopyrimidine => 7,8-Dihydroneopterin 3'-triphosphate. 7,8-Dihydroneopterin 3'-triphosphate + H2O <=> 2,5-Diamino-6-(5'-triphosphoryl-3',4'-trihydroxy-2'-oxopentyl)-amino-4-oxopyrimidine (R04639, EC 3.5.4.16). Catalysed by GTP cyclohydrolase IA: Pu.
5) 7,8-Dihydroneopterin 3'-triphosphate => 6-Pyruvoyltetrahydropterin. 7,8-Dihydroneopterin 3'-triphosphate <=> 6-Pyruvoyltetrahydropterin + Triphosphate (R04286, EC 4.2.3.12). Catalysed by 6-pyruvoyltetrahydropterin/6-carboxytetrahydropterin synthase: purple (126778774).
6) 6-Pyruvoyltetrahydropterin => Tetrahydrobiopterin. Tetrahydrobiopterin + 2 NADP+ <=> 6-Pyruvoyltetrahydropterin + 2 NADPH + 2 H+ (R08208, EC 1.1.1.153). Catalysed by sepiapterin reductase: Sptr (126771775).

Reaction sequence 2
1) GTP => (8S)-3',8-Cyclo-7,8-dihydroguanosine 5'-triphosphate. GTP + S-Adenosyl-L-methionine + Reduced acceptor <=> (8S)-3',8-Cyclo-7,8-dihydroguanosine 5'-triphosphate + 5'-Deoxyadenosine + L-Methionine + Acceptor (R09394, EC 4.1.99.22). Catalysed by GTP 3',8-cyclase / cyclic pyranopterin monophosphate synthase: Mocs1 (126772145).
2) (8S)-3',8-Cyclo-7,8-dihydroguanosine 5'-triphosphate => Precursor Z. (8S)-3',8-Cyclo-7,8-dihydroguanosine 5'-triphosphate + H2O <=> Precursor Z + Diphosphate (R11372, EC 4.6.1.17). Catalysed by GTP 3',8-cyclase / cyclic pyranopterin monophosphate synthase: Mocs1.
3) Precursor Z => Molybdopterin. Precursor Z + 2 Thiocarboxy-[sulfur-carrier protein] <=> Molybdopterin + 2 Sulfur-carrier protein (R09395, EC 2.8.1.12). Catalysed by molybdopterin synthase catalytic subunit: Mocs2B (126776060).
4) Molybdopterin => Adenylated molybdopterin. ATP + Molybdopterin <=> Diphosphate + Adenylated molybdopterin (R09726, EC 2.7.7.75). Catalysed by gephyrin: cin (126775393).
5) Adenylated molybdopterin => Molybdoenzyme molybdenum cofactor. Adenylated molybdopterin + Molybdate <=> Molybdoenzyme molybdenum cofactor + AMP + H2O (R09735, EC 2.10.1.1). Catalysed by gephyrin: cin.

Reaction sequence 3 (genes listed for only part of it)
1) GTP => Formamidopyrimidine nucleoside triphosphate. Reaction R00428 (Pu), as in step 1 of reaction sequence 1.
2) Formamidopyrimidine nucleoside triphosphate => 2,5-Diaminopyrimidine nucleoside triphosphate. Reaction R05046 (Pu), as in step 2 of reaction sequence 1.
3) 2,5-Diaminopyrimidine nucleoside triphosphate => 2,5-Diamino-6-(5'-triphosphoryl-3',4'-trihydroxy-2'-oxopentyl)-amino-4-oxopyrimidine. Reaction R05048 (Pu), as in step 3 of reaction sequence 1.
4) 2,5-Diamino-6-(5'-triphosphoryl-3',4'-trihydroxy-2'-oxopentyl)-amino-4-oxopyrimidine => 7,8-Dihydroneopterin 3'-triphosphate. Reaction R04639 (Pu), as in step 4 of reaction sequence 1.
5) 7,8-Dihydroneopterin 3'-triphosphate => Dihydroneopterin phosphate. Reaction R04638.
6) Dihydroneopterin phosphate => 7,8-Dihydroneopterin. Reaction R04621.
  Alternative to steps 5-6: 7,8-Dihydroneopterin 3'-triphosphate => 7,8-Dihydroneopterin. 7,8-Dihydroneopterin 3'-triphosphate + 3 H2O <=> 7,8-Dihydroneopterin + 3 Orthophosphate (R04620, EC 3.1.3.1). Catalysed by alkaline phosphatase: 126769480, 126771713, 126772089, 126772488, 126773592, 126773596.
7) 7,8-Dihydroneopterin => 6-(Hydroxymethyl)-7,8-dihydropterin. Reaction R03504.
8) 6-(Hydroxymethyl)-7,8-dihydropterin => 6-Hydroxymethyl-7,8-dihydropterin diphosphate. Reaction R03503.
9) From the product of step 7: 6-(Hydroxymethyl)-7,8-dihydropterin => Dihydropteroate. Reaction R03066.
10) From the product of step 8: 6-Hydroxymethyl-7,8-dihydropterin diphosphate => Dihydropteroate. Reaction R03067.
11) Dihydropteroate => Dihydrofolate. ATP + Dihydropteroate + L-Glutamate <=> ADP + Orthophosphate + Dihydrofolate (R02237, EC 6.3.2.17). Catalysed by folylpolyglutamate synthase: 126773979.
12) Dihydrofolate <=> Tetrahydrofolate. Tetrahydrofolate + NAD+ <=> Dihydrofolate + NADH + H+ (R00936, EC 1.5.1.3). Catalysed by dihydrofolate reductase: Dhfr (126779222). Alternatively: Tetrahydrofolate + NADP+ <=> Dihydrofolate + NADPH + H+ (R00939, EC 1.5.1.3). Catalysed by dihydrofolate reductase: Dhfr.

Further reactions
  7,8-Dihydroneopterin 3'-triphosphate => 6-Carboxy-5,6,7,8-tetrahydropterin. 7,8-Dihydroneopterin 3'-triphosphate + H2O <=> 6-Carboxy-5,6,7,8-tetrahydropterin + Acetaldehyde + Triphosphate (R09959, EC 4.1.2.50). Catalysed by 6-pyruvoyltetrahydropterin/6-carboxytetrahydropterin synthase: purple.
  Dihydrofolate <=> Folate. Dihydrofolate + NAD+ <=> Folate + NADH + H+ (R02235, EC 1.5.1.3). Catalysed by dihydrofolate reductase: Dhfr.
  Folate => Tetrahydrofolate. Tetrahydrofolate + 2 NAD+ <=> Folate + 2 NADH + 2 H+ (R00937, EC 1.5.1.3). Catalysed by dihydrofolate reductase: Dhfr.
  Tetrahydrofolate <=> THF-L-glutamate. ATP + Tetrahydrofolate + L-Glutamate <=> ADP + Orthophosphate + THF-L-glutamate (R00942, EC 6.3.2.17). Catalysed by folylpolyglutamate synthase: 126773979.
  Folate => Tetrahydrofolate. Tetrahydrofolate + 2 NADP+ <=> Folate + 2 NADPH + 2 H+ (R00940, EC 1.5.1.3). Catalysed by dihydrofolate reductase: Dhfr.
  Dihydrofolate <=> Folate. Dihydrofolate + NADP+ <=> Folate + NADPH + H+ (R02236, EC 1.5.1.3). Catalysed by dihydrofolate reductase: Dhfr.
  6-Pyruvoyltetrahydropterin => Pyrimidodiazepine. Pyrimidodiazepine + Glutathione disulfide + H2O <=> 6-Pyruvoyltetrahydropterin + 2 Glutathione (R03984, EC 1.5.4.1). Catalysed by pyrimidodiazepine synthase: GSTo2 (126774231), GSTo1 (126774242), GSTo3 (126779641).
  6-Pyruvoyltetrahydropterin => 6-Lactoyl-5,6,7,8-tetrahydropterin. 6-Lactoyl-5,6,7,8-tetrahydropterin + NADP+ <=> 6-Pyruvoyltetrahydropterin + NADPH + H+ (R04285, EC 1.1.1.184, 1.1.1.21). Catalysed by aldehyde reductase: 126779610, 126779611; carbonyl reductase 1: 126770057, 126777101, 126777991, 126780926, 126780949, 126781085.
  6-Lactoyl-5,6,7,8-tetrahydropterin => Tetrahydrobiopterin. Tetrahydrobiopterin + NADP+ <=> 6-Lactoyl-5,6,7,8-tetrahydropterin + NADPH + H+ (R01813, EC 1.1.1.153). Catalysed by sepiapterin reductase: Sptr.
  Tetrahydrobiopterin => 4a-Hydroxytetrahydrobiopterin. L-Phenylalanine + Tetrahydrobiopterin + Oxygen <=> L-Tyrosine + 4a-Hydroxytetrahydrobiopterin (R07211, EC 1.14.16.1). Catalysed by phenylalanine-4-hydroxylase: 126780615.
  4a-Hydroxytetrahydrobiopterin => Dihydrobiopterin. 4a-Hydroxytetrahydrobiopterin <=> Dihydrobiopterin + H2O (R04734, EC 4.2.1.96). Catalysed by 4a-hydroxytetrahydrobiopterin dehydratase: Pcd (126775920).
  Dihydrobiopterin <=> Tetrahydrobiopterin. Dihydrobiopterin + NADH + H+ <=> Tetrahydrobiopterin + NAD+ (R01793, EC 1.5.1.34). Catalysed by dihydropteridine reductase: Dhpr (126774793).
  Tetrahydrobiopterin => 4a-Hydroxytetrahydrobiopterin. L-Tyrosine + Tetrahydrobiopterin + Oxygen <=> 3,4-Dihydroxy-L-phenylalanine + 4a-Hydroxytetrahydrobiopterin (R07212, EC 1.14.16.2). Catalysed by tyrosine 3-monooxygenase: ple (126780491).
  Tetrahydrobiopterin => 4a-Hydroxytetrahydrobiopterin. L-Tryptophan + Tetrahydrobiopterin + Oxygen <=> 5-Hydroxy-L-tryptophan + 4a-Hydroxytetrahydrobiopterin (R07213, EC 1.14.16.4). Catalysed by tryptophan 5-monooxygenase: Trhn (126780494).
  Dihydrobiopterin <=> Tetrahydrobiopterin. Dihydrobiopterin + NADPH + H+ <=> Tetrahydrobiopterin + NADP+ (R01794, EC 1.5.1.34). Catalysed by dihydropteridine reductase: Dhpr.
  7,8-Dihydrobiopterin => Tetrahydrobiopterin. Tetrahydrobiopterin + NADP+ <=> 7,8-Dihydrobiopterin + NADPH + H+ (R11765, EC 1.5.1.3). Catalysed by dihydrofolate reductase: Dhfr.
  Sepiapterin => 7,8-Dihydrobiopterin. 7,8-Dihydrobiopterin + NADP+ <=> Sepiapterin + NADPH + H+ (R02975, EC 1.1.1.153, 1.1.1.184). Catalysed by sepiapterin reductase: Sptr; carbonyl reductase 1: 126770057, 126777101, 126777991, 126780926, 126780949, 126781085.
  6-Pyruvoyltetrahydropterin => 6-(1'-Hydroxy-2'-oxopropyl)-tetrahydropterin. 6-(1'-Hydroxy-2'-oxopropyl)-tetrahydropterin + NADP+ <=> 6-Pyruvoyltetrahydropterin + NADPH + H+ (R11763, EC 1.1.1.153). Catalysed by sepiapterin reductase: Sptr.
  6-(1'-Hydroxy-2'-oxopropyl)-tetrahydropterin => Tetrahydrobiopterin. Tetrahydrobiopterin + NADP+ <=> 6-(1'-Hydroxy-2'-oxopropyl)-tetrahydropterin + NADPH + H+ (R11764, EC 1.1.1.21). Catalysed by aldehyde reductase: 126779610, 126779611.
  Molybdoenzyme molybdenum cofactor => Thio-molybdenum cofactor. Molybdoenzyme molybdenum cofactor + L-Cysteine + Reduced acceptor + H+ <=> Thio-molybdenum cofactor + L-Alanine + H2O + Acceptor (R11583, EC 2.8.1.9). Catalysed by molybdenum cofactor sulfurtransferase: mal (126768897).
  THF-polyglutamate <=> THF-polyglutamate. ATP + THF-polyglutamate(n) + L-Glutamate <=> ADP + Orthophosphate + THF-polyglutamate(n+1) (R04241, EC 6.3.2.17). Catalysed by folylpolyglutamate synthase: 126773979.
  THF-polyglutamate => Tetrahydrofolate. THF-polyglutamate + (n-1) H2O <=> Tetrahydrofolate + (n-1) L-Glutamate (R04242, EC 3.4.19.9). Catalysed by gamma-glutamyl hydrolase: 126774557.

The pathway described above: Folate biosynthesis - Nymphalis io (European peacock)
KEGG pathway niq00790
Class: Metabolism > Metabolism of cofactors and vitamins

Modules complete in this genome
  Tetrahydrobiopterin biosynthesis, GTP => BH4 (M00842)
  Molybdenum cofactor biosynthesis, GTP => molybdenum cofactor (M00880)
